Tetrahydrofolate interconversion in Cyanistes caeruleus

Class: One-carbon metabolism. Proteins placed by automatic annotation (unreviewed entries).

Member: glycine hydroxymethyltransferase (EC 2.1.2.1). Genes: SHMT1 (A0A8C0VMI5)
  (6R)-5,10-methylene-5,6,7,8-tetrahydrofolate + glycine + H2O = (6S)-5,6,7,8-tetrahydrofolate + L-serine [RHEA:15481]
Member: methylenetetrahydrofolate reductase (NADPH) (EC 1.5.1.53); methylenetetrahydrofolate reductase [NAD(P)H] (EC 1.5.1.20). Genes: MTHFR (A0A8C0VFY1)
  (6S)-5-methyl-5,6,7,8-tetrahydrofolate + NADP(+) = (6R)-5,10-methylene-5,6,7,8-tetrahydrofolate + NADPH + H(+) [RHEA:19817]
Member: formate--tetrahydrofolate ligase (EC 6.3.4.3). Genes: LOC111945401 (A0A8C0UCD0)
  (6S)-5,6,7,8-tetrahydrofolate + formate + ATP = (6R)-10-formyltetrahydrofolate + ADP + phosphate [RHEA:20221]
Member: methenyltetrahydrofolate cyclohydrolase (EC 3.5.4.9); formate--tetrahydrofolate ligase (EC 6.3.4.3). Genes: LOC111945273 (A0A8C0U4G2), LOC111945401 (A0A8C0UB04)
  (6R)-5,10-methenyltetrahydrofolate + H2O = (6R)-10-formyltetrahydrofolate + H(+) [RHEA:23700]
  (6S)-5,6,7,8-tetrahydrofolate + formate + ATP = (6R)-10-formyltetrahydrofolate + ADP + phosphate [RHEA:20221]
Other members. Genes: MTHFD1L (A0A8C0URQ2)
